Organism: Tessaracoccus bendigoensis DSM 12906. Proteins placed by automatic annotation (unreviewed entries).

Other members. Genes: SAMN02745244_01065 (A0A1M6E143)

Pathway: glycosylphosphatidylinositol-anchor biosynthesis (glycolipid biosynthesis) in Tessaracoccus bendigoensis DSM 12906.
